Pantothenate and CoA biosynthesis - Sturnira hondurensis
KEGG pathway shon00770
Organism: Sturnira hondurensis (Eukaryotes > Animals > Mammals > Chiroptera)
Projected from a reference pathway through KEGG orthologs, so not all of it need apply to this organism.
Class: Metabolism > Metabolism of cofactors and vitamins

Coenzyme A biosynthesis, pantothenate => CoA (module M00120, complete in this genome)
1. Pantothenate => D-4'-Phosphopantothenate. ATP + Pantothenate <=> ADP + D-4'-Phosphopantothenate (R03018, EC 2.7.1.33). Catalysed by type II pantothenate kinase: PANK1 (118987965), PANK2 (118990896), PANK3 (118994930).
2. D-4'-Phosphopantothenate => (R)-4'-Phosphopantothenoyl-L-cysteine. ATP + D-4'-Phosphopantothenate + L-Cysteine <=> AMP + Diphosphate + (R)-4'-Phosphopantothenoyl-L-cysteine (R04230, EC 6.3.2.51). Catalysed by phosphopantothenate---cysteine ligase (ATP): PPCS (118977579).
3. (R)-4'-Phosphopantothenoyl-L-cysteine => Pantetheine 4'-phosphate. (R)-4'-Phosphopantothenoyl-L-cysteine <=> Pantetheine 4'-phosphate + CO2 (R03269, EC 4.1.1.36). Catalysed by phosphopantothenoylcysteine decarboxylase: PPCDC (118987740).
4. Pantetheine 4'-phosphate <=> Dephospho-CoA. ATP + Pantetheine 4'-phosphate <=> Diphosphate + Dephospho-CoA (R03035, EC 2.7.7.3). Catalysed by phosphopantetheine adenylyltransferase / dephospho-CoA kinase: COASY (118978008).
5. Dephospho-CoA => CoA. ATP + Dephospho-CoA <=> ADP + CoA (R00130, EC 2.7.1.24). Catalysed by phosphopantetheine adenylyltransferase / dephospho-CoA kinase: COASY.

Pyrimidine degradation, uracil => beta-alanine, thymine => 3-aminoisobutanoate (module M00046, complete in this genome)
1. Uracil <=> 5,6-Dihydrouracil. 5,6-Dihydrouracil + NADP+ <=> Uracil + NADPH + H+ (R00978, EC 1.3.1.2). Catalysed by dihydropyrimidine dehydrogenase (NADP+): DPYD (118990649).
2. 5,6-Dihydrouracil => 3-Ureidopropionate. 5,6-Dihydrouracil + H2O <=> 3-Ureidopropionate (R02269, EC 3.5.2.2). Catalysed by dihydropyrimidinase: DPYS (118988590).
3. 3-Ureidopropionate => beta-Alanine. 3-Ureidopropionate + H2O <=> beta-Alanine + CO2 + Ammonia (R00905, EC 3.5.1.6). Catalysed by beta-ureidopropionase: UPB1 (119001884).
4. New starting compound: Thymine => (R)-5,6-Dihydrothymine. (R)-5,6-Dihydrothymine + NADP+ <=> Thymine + NADPH + H+ (R01415, EC 1.3.1.2). Catalysed by dihydropyrimidine dehydrogenase (NADP+): DPYD.
5. (R)-5,6-Dihydrothymine => (R)-3-Ureidoisobutyrate. (R)-5,6-Dihydrothymine + H2O <=> (R)-3-Ureidoisobutyrate (R03055, EC 3.5.2.2). Catalysed by dihydropyrimidinase: DPYS.
6. (R)-3-Ureidoisobutyrate => (R)-3-Amino-2-methylpropanoate. (R)-3-Ureidoisobutyrate + H2O <=> (R)-3-Amino-2-methylpropanoate + CO2 + Ammonia (R04666, EC 3.5.1.6). Catalysed by beta-ureidopropionase: UPB1.

Further reactions
  L-Valine <=> 3-Methyl-2-oxobutanoic acid. L-Valine + 2-Oxoglutarate <=> 3-Methyl-2-oxobutanoic acid + L-Glutamate (R01214, EC 2.6.1.42). Catalysed by branched-chain amino acid aminotransferase: BCAT1 (118978452).
  L-Aspartate => beta-Alanine. L-Aspartate <=> beta-Alanine + CO2 (R00489, EC 4.1.1.11). Catalysed by sulfinoalanine decarboxylase / aspartate 1-decarboxylase: GADL1 (119004083).
  3-Aminopropanal => beta-Alanine. 3-Aminopropanal + NAD+ + H2O <=> beta-Alanine + NADH + H+ (R00904, EC 1.2.1.3). Catalysed by aldehyde dehydrogenase (NAD+): ALDH1B1 (118979740), 118981744, ALDH2 (118991102), ALDH3A2 (119002789).
  Pantetheine 4'-phosphate <=> Dephospho-CoA. Dephospho-CoA + H2O <=> Pantetheine 4'-phosphate + AMP (R03036, EC 3.6.1.9). Catalysed by ectonucleotide pyrophosphatase/phosphodiesterase family member 1/3: ENPP1 (118986700), ENPP3 (118986701).
  CoA + Apo-[acyl-carrier protein] => Acyl-carrier protein + Adenosine 3',5'-bisphosphate. CoA + Apo-[acyl-carrier protein] <=> Adenosine 3',5'-bisphosphate + Acyl-carrier protein (R01625, EC 2.7.8.-). Catalysed by 4'-phosphopantetheinyl transferase: AASDHPPT (118988253).
  Pantetheine => Pantetheine 4'-phosphate. ATP + Pantetheine <=> ADP + Pantetheine 4'-phosphate (R02971, EC 2.7.1.33). Catalysed by type II pantothenate kinase: PANK1, PANK2, PANK3.
  N-((R)-Pantothenoyl)-L-cysteine => (R)-4'-Phosphopantothenoyl-L-cysteine. ATP + N-((R)-Pantothenoyl)-L-cysteine <=> ADP + (R)-4'-Phosphopantothenoyl-L-cysteine (R04391, EC 2.7.1.33). Catalysed by type II pantothenate kinase: PANK1, PANK2, PANK3.

Modules complete in this genome
  Pyrimidine degradation, uracil => beta-alanine, thymine => 3-aminoisobutanoate (M00046)
  Coenzyme A biosynthesis, pantothenate => CoA (M00120)
